Nitrate reduction (assimilation) in Penicillium decumbens

Class: Nitrogen metabolism. Proteins placed by automatic annotation (unreviewed entries).

Member: nitrite reductase [NAD(P)H] (EC 1.7.1.4); nitrite reductase (NADH) (EC 1.7.1.15). Genes: PENDEC_c001G06300 (A0A1V6PPH4)
  NH4(+) + 3 NAD(+) + 2 H2O = nitrite + 3 NADH + 5 H(+) [RHEA:24628]
  NH4(+) + 3 NADP(+) + 2 H2O = nitrite + 3 NADPH + 5 H(+) [RHEA:24632]
